A KEGG organism pathway
Organism: Spiroplasma ixodetis (Prokaryotes > Bacteria > Mycoplasmatota > Spiroplasma)
Projected from a reference pathway through KEGG orthologs, so not all of it need apply to this organism.
Only part of this genome's gene assignments is listed here.

## Reactions
- 5-Amino-6-(5'-phospho-D-ribitylamino)uracil => 5-Amino-6-(1-D-ribitylamino)uracil. 5-Amino-6-(5'-phospho-D-ribitylamino)uracil + H2O <=> 5-Amino-6-(1-D-ribitylamino)uracil + Orthophosphate (R07280, EC 3.1.3.104). Catalysed by 5-amino-6-(5-phospho-D-ribitylamino)uracil phosphatase: SHM_07010.

This pathway is Riboflavin metabolism - Spiroplasma ixodetis.
KEGG pathway sixo00740
Class: Metabolism > Metabolism of cofactors and vitamins
